4-aminobenzoate biosynthesis

Organism: Malus domestica
Source: MdomesticaCyc enzyme list, placed on PMN pathways by enzyme name (computationally predicted pathway/genome database)

Identifier: PWY-6543
Synonyms: pABA biosynthesis I; plastidial PABA biosynthesis; PABA biosynthesis in plastids; p-aminobenzoate biosynthesis I
Pathway class: 4-Aminobenzoate Biosynthesis
Linked pathways: 4-aminobenzoate -> tetrahydrofolate biosynthesis I
Evidence in the reference record: experimental

Summary (from the reference record of this pathway):
4-Aminobenzoate is an important metabolic intermediate, leading to the biosynthesis of various products such as folates, ubiquinone (in eukaryotes), and various bacterial antibiotics (e.g.. candicidin). 4-Aminobenzoate is produced from chorismate in two steps. In the first step EC 2.6.1.85, aminodeoxychorismate synthase, synthesizes 4-amino-4-deoxychorismate from chorismate and L-glutamine. The enzyme is composed from two subunit, PabA and PabB (in some organisms they are fused together into a bifunctional protein). PabA functions as a glutaminase, but only when in complex with PabB. PabB is an aminodeoxychorismate synthase that utilizes chorismate, and the nacent ammonia derived from glutamine hydrolysis by PabA, as substrates. In the absence of PabA, PabB can utilize added ammonia (at a reduced rate) to aminate chorismate and produce 4-amino-4-deoxychorismate [PMID 1637823, 2251281]. In the second step EC 4.1.3.38, aminodeoxychorismate lyase (PabC), forms the final product. The reaction involves the elimination of pyruvate from 4-amino-4-deoxychorismate with concomitant aromatization of the cyclohexadiene ring. The enzyme is classified as an α,β-lyase of the fold-type IV family, and requires pyridoxal 5'-phosphate for activity [PMID 11011151].

Reaction steps:
1. chorismate + L-glutamine => 4-amino-4-deoxychorismate + L-glutamate (EC 2.6.1.85; PABASYN-RXN)
   enzyme: 4-amino-4-deoxychorismate synthase, encoded by MD01G1109300, MD07G1175300
2. 4-amino-4-deoxychorismate => H+ + 4-aminobenzoate + pyruvate (EC 4.1.3.38; ADCLY-RXN)
   enzyme: aminodeoxychorismate lyase, encoded by MD01G1112500, MD03G1234900, MD11G1255500, MD15G1096500

Genes (6): MD01G1109300, MD07G1175300, MD01G1112500, MD03G1234900, MD11G1255500, MD15G1096500
